Exchange/demand reactions in Haemonchus contortus (part 1 of 2)
Subsystem of Haecon_GEMv08 (haecon-GEM), a genome-scale metabolic model of Haemonchus contortus. It holds 1658 reactions.

Boundary reactions, extracellular, both ways: benzo[a]pyrene; naphthalene; aflatoxin B1; trichloroethene; bromobenzene; 7,12-dimethylbenz[a]anthracene; 4-(n-nitrosomethylamino)-1-(3-pyridyl)-1-butanone; 1-nitronaphthalene; 1,1-dichloroethylene; 1,2-dibromoethane; TAG-extraction; chylomicron; SMCFA-blood-pool; propanoate; butyrate; valeric acid; hexanoic acid; heptylic acid; octanoic acid; nonanoic acid; decanoic acid; undecylic acid; NEFA blood pool in; glucose; linoleate; linolenate; phytanic acid; histidine; isoleucine; leucine; lysine; methionine; phenylalanine; threonine; tryptophan; valine; H2O; O2; VLDL; HDL; LDL; chylomicron remnant; VLDL remnant; HDL remnant; LDL remnant; NEFA blood pool out; CO2; alanine; asparagine; glutamine; tyrosine; cysteine; arginine; glycine; proline; serine; aspartate; glutamate; Pi; NH3; sulfate; urate; Fe2+; Na+; HCO3-; H+; zinc; K+; Ca2+; choline; ethanolamine; glycerol; acetate; ornithine; sulfite; phospholipids extracellular pool; methylimidazoleacetic acid; 4-aminobutyrate; dopamine; noradrenaline; 5-hydroxy-L-tryptophan; adrenaline; Fe3+; D-aspartate; D-alanine; ethanol; 5-formyl-THF; PNP; lactose; H2S; 1-methylnicotinamide; thiamin-P; thiamin-PPP; heme; dihydroneopterin; biotin; biocytin; heparan sulfate proteoglycan; keratan sulfate I; keratan sulfate I, degradation product 1; keratan sulfate II (core 2-linked); keratan sulfate II (core 4-linked); chondroitin sulfate A (GalNAc4S-GlcA) proteoglycan; chondroitin sulfate B - dermatan sulfate (IdoA2S-GalNAc4S) proteoglycan; chondroitin sulfate C (GalNAc6S-GlcA) proteoglycan; chondroitin sulfate D (GlcNAc6S-GlcA2S) proteoglycan; chondroitin sulfate E (GalNAc4,6diS-GlcA) proteoglycan; hyaluronate; hyaluronan biosynthesis, precursor 1; de-Fuc form of PA6; PA6; n2m2nmasn; sialyl-Tn antigen; disialyl-T antigen; estradiol-17beta 3-glucuronide; LPL; sarcosine; acetoacetate; pyruvate; (R)-3-hydroxybutanoate; L-lactate; D-lactate; mannose; xylitol; fructose; galactose; ADP-ribose; nicotinate; riboflavin; pyridoxine; pantothenate; folate; retinol; iodide; nitrite; chloride; alpha-tocopherol; alpha-tocotrienol; gamma-tocopherol; gamma-tocotrienol; ITP; dITP; hemoglobin; ascorbate; thiamin; hydrogen-cyanide; homoserine; lepidimoide; leukotriene F4; malonate.
Boundary reactions, extracellular, both ways: oxalate; chitin-component; lipoic acid; glucosamine; selenate; 2-acetyl-1-alkyl-sn-glycero-3-phosphocholine; 1-organyl-2-lyso-sn-glycero-3-phosphocholine; citrulline; apoC-lys; D-xylose; glycophosphatidylinositol-(GPI)-anchored-protein-precursor; 10-formyl-THF; 10-formyl-THF-glu(5); 10-formyl-THF-glu(6); 10-formyl-THF-glu(7); fatty acid pool; 13-cis-retinoyl-glucuronide; 24R,25-dihyoxyvitamin D2; (24R)-24,25-dihydroxycalciol; 4-nitrocatechol; 25-hydroxyvitamin D2; calcidiol; 2-hydroxybutyrate; 2-methylcitrate; 3,4-dihydroxyphenylethyleneglycol; L-dopa; cGMP; L-3-amino-isobutanoate; D-3-amino-isobutanoate; 4-hydroxy-debrisoquine; 4-hydroxyphenylacetate; isocaproic-aldehyde; 4-hydroxy-tolbutamide; 4-nitrophenyl-sulfate; 4-pyridoxate; 5-alpha-dihydrotestosterone; 5alpha-dihydrotestosterone-glucuronide; 5alpha-dihydrotestosterone-sulfate; pentaglutamyl-folate(DHF); 5-hydroxy-omeprazole; 5-methyl-THF; pentaglutamyl-folate(THF); hexaglutamyl-folate(DHF); 6beta-hydroxytestosterone; hexaglutamyl-folate(THF); heptaglutamyl-folate(DHF); heptaglutamyl-folate(THF); L-arabitol; acetaldehyde; acetone; type III A glycolipid; type IIIAb; N-acetylglucosamine; acetylcholine; sialyl(1,3)-sialyl(2,6)-galactosylgloboside; sialyl(2,3)-sialyl(2,6)-galactosylgloboside; 3,8-LD1; disialylgalactosylgloboside; VI3NeuAc-nLc6Cer; adenine; adenosine; ADP; ADP-ribose-2-phosphate; etiocholan-3alpha-ol-17-one 3-glucuronide; 1-alkyl-2-lysoglycerol-3-phosphocholine; AKG; beta-alanine; aldosterone; AMP; androsterone; androsterone-glucuronide; antipyrine; alpha-pinene-oxide; (+)-alpha-pinene; 20alpha-hydroxy-4-pregnen-3-one; aquacob(III)alamin; L-arabinose; bilirubin-bisglucuronoside; bilirubin-monoglucuronoside; bilirubin; cAMP; beta-carotene; (-)-trans-carveol; calcitroic acid; cys-gly; cholate; glycocholate; taurocholate; glycochenodeoxycholate; taurochenodeoxycholate; cholesterol; citrate; CMP; CO; coumarin; creatine; cytosine; L-carnitine; cortisol; corticosterone; cytidine; deoxycytidine; deoxyadenosine; 5-deoxyadenosine; debrisoquin; deoxyguanosine; dehydroascorbic acid; dehydroepiandrosterone sulfate; dihydrofolate; digalactosylceramidesulfate; deoxyinosine; edaravone; 2,6-dimethylheptanoyl-carnitine; dopamine-3-O-sulfate; deoxyribose; deoxyuridine; aflatoxin B1-exo-8,9-epoxide; ebastine; hydroxylated-ebastine; estradiol-17beta; 16-glucuronide-estriol; estrone-glucuronide; estrone 3-sulfate; formate; III3Fuc-nLc6Cer; glycolipid; fucacgalfucgalacglcgalgluside heparan sulfate; IV3NeuAc,III3Fuc-nLc4Cer; IV3Neu5Ac,III4Fuc-Lc4Cer; fucfuc132galacglcgal14acglcgalgluside heparan sulfate; fucfucfucgalacglc13galacglcgal14acglcgalgluside heparan sulfate; fucfucfucgalacglcgal14acglcgalgluside heparan sulfate; lacto-N-fucopentaosyl-III-ceramide; fucgalfucgalacglcgalgluside heparan sulfate; fucosyl-galactosylgloboside; 6-deoxy-L-galactose; gal-glcnac-gal-globoside; galfuc12gal14acglcgalgluside heparan sulfate; galfucgalacglcgal14acglcgalgluside heparan sulfate; galgalfucfucgalacglcgalacglcgal14acglcgalgluside heparan sulfate; galgalgalthcrm heparan sulfate; globoside; GD1beta; (5-L-glutamyl)-L-amino acid; GD1c; GDP; betaine; glycerate; GMP; GP1c.
Boundary reactions, extracellular, both ways: GP1calpha; GQ1b; GQ1balpha; guanosine; GT1a; GSSG; GSH; GTP; guanine; H2O2; 4-hydroxy-17beta-estradiol; umbelliferone; 6-hydroxypaclitaxel; hypoxanthine; IDP; IMP; inositol; inosine; cystine; leukotriene A4; leukotriene B4; leukotriene C4; LTD4; leukotriene E4; limonene; maltose; maltotriose; methanol; L-metanephrine; 3-mercaptolactate-cysteine-disulfide; methylglyoxal; NAD+; NADP+; nicotinamide; nifedipine; hydroxy-nifedipine; NO; norepinephrine sulfate; O2-; 9-O-acetylated-GD3; 9-O-acetylated-GT3; hydroxide; omeprazole; (1R,2S)-naphthalene 1,2-oxide; [protein]-L-lysine; perillyl alcohol; phenylacetylglutamine; phylloquinone; progesterone; D-proline; prostaglandin D2; prostaglandin E1; prostaglandin E2; prostaglandin F2alpha; pyridoxamine; pyridoxal; ribitol; retinoate; retinoyl-glucuronide; ribose; D-serine; (S)-3-sulfolactate; sphingosylphosphorylcholine; sphinganine-1-phosphate; sphingosine-1-phosphate; serotonin; starch structure 1; starch structure 2; succinate; sucrose; D-tagatose; taurine; paclitaxel; thiocyanate; THF; thymine; thymidine; thyroxine; tolbutamide; trehalose; triiodothyronine; 3,5,3-triiodothyronine-4-sulfate; testosterone; testosterone glucuronide; testosterone sulfate; thiosulfate; thromboxane A2; tyramine-O-sulfate; UDP; UMP; uracil; urea; uridine; UTP; vitamin D2; vitamin D3; 12-hydroxydodecanoic acid; 14-hydroxytetradecanoic acid; 16-hydroxyhexadecanoic acid; 19-hydroxytestosterone; galactosylglycerol; maltodecaose; phenylacetylglycine; XTP; itaconate; estriol; etiocholanolone; D-ornithine; D-arginine; ADP-glucose; ADP-mannose; D-ribulose; creatinine; glucose-1,6-bisphosphate; hyodeoxycholate; glycodeoxycholate; L-iduronic acid; 4-nitrophenyl-phosphate; 5-L-gamma-glutamyl; agmatine; D-glucitol; G00022; G00032; G00086; N-acetyl-D-mannosamine; orotate; pyridoxal-phosphate; spermine dialdehyde; xanthurenate; homovanillate; G00040; G00079; G00082; G00083; V3(NeuAc)2-Gb5Cer; n5m2masn; coproporphyrin I; coproporphyrin III; gpi_sig; dgpi_prot heparan sulfate; dem2emgacpail_prot heparan sulfate; glcnac-alpha-1,4-core 2; 3-deoxy-D-glycero-D-galacto-2-nonulosonic acid; eumelanin; core 5; core 7; core 8; mem2emgacpail_prot heparan sulfate; 4-hydroxyretinoic acid; m3gacpail_prot heparan sulfate.
Boundary reactions, extracellular, both ways: spermine; dolichol; glycogen; albumin; 1-Acyl Phosphoglycerol; Fatty Acid 9-Cis-Retinol; adrenic acid; eicosanoate; arachidonate; ATP; Beta-Tocopherol; DPA; ceramide-1P pool; DHA; 1,2-diacylglycerol-LD-TAG pool; (4Z,7Z,10Z,13Z,16Z)-DPA; dihomo-gamma-linolenate; omega-3-arachidonic acid; elaidate; Ley Glycolipid; Leb Glycolipid; (S)-Glycerate; glycogenin G4G7; Glycogen, Structure 4 (Glycogenin-1,6-{2[1,4-Glc], [1,4-Glc]}); Glycogen, Structure 5 (Glycogenin-2[1,4-Glc]); palmitate; palmitolate; cerotic acid; histamine; margaric acid; lignocerate; (6Z,9Z)-octadecadienoic acid; gamma-linolenate; 2-lysolecithin pool; 1-acylglycerol-3P pool; nervonic acid; stearate; oleate; PC-LD pool; PE-LD pool; PG-CL pool; PS-LD pool; pentadecylic acid; retinyl-ester; 9-cis-retinol; 11-cis-retinol; stearidonic acid; TAG-VLDL pool; (6Z,9Z,12Z,15Z,18Z,21Z)-THA; (9Z,12Z,15Z,18Z,21Z)-TPA; (6Z,9Z,12Z,15Z,18Z)-TPA; (9Z,12Z,15Z,18Z)-TTA; EPA; myristic acid; cis-vaccenic acid; Cholesterol Ester; cholesterol-ester pool; cholest-5-ene-3beta,7alpha,24(S)-triol; cholest-5-ene-3beta,7alpha,25-triol; cholest-5-ene-3beta,7alpha,27-triol; 4-aminobutanal; 6-[(1S,2R)-1,2-dihydroxy-3-triphosphooxypropyl]-7,8-dihydropterin; CTP; dGMP; dGTP; glycerone; DHAP; dTMP; dTTP; FAD; formaldehyde; glucose-1-phosphate; isomaltose; 3-keto-beta-D-galactose; lactose-6-phosphate; 3-ketolactose; gamma-glutamyl-beta-cyanoalanine; uroporphyrinogen I; coproporphyrinogen I; gamma-glutamyl-3-aminopropiononitrile; GM2; GM1; PRPP; UDP-glucose; prostaglandin H2; prostaglandin I2; CDP; dTDP; L-3-cyanoalanine; antichymotrypsin; antitrypsin; apoA1; fibrinogen; haptoglobin; plasminogen; prothrombin; [apotransferin]; chitobiose; taurolithocholate; glycolithocholate; tauroursodeoxycholate; glycoursodeoxycholate; sulfochenodeoxycholate; Gm4-Pool; glutathionyl-leukotriene C4; S-glutathionyl-2-4-dinitrobenzene; S-glutathionyl-ethacrynic acid; lithocholate; ursodeoxycholate; sulfoglycolithocholate; sulfotaurolithocholate; reverse triiodthyronine; prostaglandin A1; prostaglandin A2; prostaglandin B1; prostaglandin B2; prostaglandin C1; prostaglandin C2; prostaglandin D1; prostaglandin D3; prostaglandin E3; prostaglandin F1alpha; prostaglandin F2beta; prostaglandin G2; malonyl-CoA; eicosanoyl-CoA; CoA; 3-oxodocosanoyl-CoA; spermine monoaldehyde; spermidine monoaldehyde 2; spermidine dialdehyde; hypothiocyanite; spermidine monoaldehyde 1; maltopentaose; beta-casomorphin; beta-casomorphin (1-6); neocasomorphin; neocasomorphin (1-5); apelin-13; apelin-(1-12); maltoheptaose; maltononaose; Cyanosulfurous Acid Anion; Cyanate; 2,3-cyclic-UMP; 3-UMP; kinetensin; kinetensin 1-7; kinetensin 1-8; neuromedin N.
Boundary reactions, extracellular, both ways: neuromedin N(1-4); kinetensin 1-3; kinetensin 4-8; N-acetyl-seryl-aspartyl-lysyl-proline; N-acetyl-seryl-aspartate; lysyl-proline; hypochlorite; nitryl-chloride; gamma-CEHC-glucuronide; gamma-carboxyethyl-hydroxychroman; UDP-galactose; ceramide pool; D-galactosyl-N-acylsphingosine; alloxan; CDP-ethanolamine; 1,2-Diacyl-Sn-Glycerol (Didodecanoyl, N-C12:0); alpha-CEHC-glucuronide; 3-carboxy-alpha-chromanol; hepoxilin A3; 3-Hydroxy Butyryl Carnitine; 3-Hydroxydodecanoylcarnitine; 3-Hydroxydecanoylcarnitine; 3-Hydroxyhexadecenoylcarnitine; 3-Hydroxyhexadecanoylcarnitine; 3-Hydroxy-Isovaleryl Carnitine; 3-Hydroxyoctadecadienoylcarnitine; 3-Hydroxyoctadecanoyl Carnitine; 3-Hydroxy-Octadecenoyl Carnitine; 3-Hydroxy-Tetradecanoyl Carnitine; 3-Hydroxy Tetradecenoyl-7-Carnitine; 3-Hydroxy Trans7,10-Hexadecadienoyl Carnitine; 3-Hydroxy Trans5,8Tetradecadienoyl Carnitine; Decenoyl Carnitine; Decanoyl Carnitine; Sebacoyl Carnitine; Dodecanedioyl Carnitine; Hexadecanedioic Acid Mono-L-Carnitine Ester; malonyl-carnitine; O-butanoylcarnitine; Succinyl Carnitine; Tiglyl Carnitine; Glutaryl Carnitine; Hexanoyl Carnitine; Adipoyl Carnitine; Octenoyl Carnitine; L-octanoylcarnitine; Suberyl Carnitine; Dodecenoyl Carnitine; dodecanoylcarnitine; Decadienoyl Carnitine; cis-erucic acid; behenic acid; Docosanedioicacid; Isovaleryl Carnitine; Tetradecadienoyl Carnitine; Tetradecenoyl Carnitine; trans-4-hydroxy-L-proline; cobamide-coenzyme; D-alanyl-D-alanine; Beta-Glucans; carnosine; 3alpha,12alpha-dihydroxy-5beta-cholanate; Beta Glucan-Glycocholate Complex; Beta Glucan-Taurocholic Acid Complex; Beta Glucan-Taurodeoxycholic Acid Complex; Glycyl-Glycine; Glycylsarcosine; Gums; Guar Gum-Deoxyxholic Acid Complex; Guar Gum-Glycocholate Complex; Guar Gum-Taurocholic Acid Complex; Leucyl-Glycine; Leucylleucine; Pectin; Pectin-Deoxycholic Acid Complex; Pectin-Glycocholate Complex; Pectin-Taurocholic Acid Complex; Psyllium; Psillium-Glycocholic Acid Complex; Psyllium-Taurocholic Acid Complex; Psyllium-Taurodeoxycholic Acid Complex; S-Sulfo-L-Cysteine; taurodeoxycholate; cysteamine; dephospho-CoA; FMN; hypotaurine; phosphopantetheine; pantetheine; ubiquinone; ubiquinol; 4-hydroxyphenylpyruvate; 3-methyl-2-oxobutyrate; 2-oxo-3-methylvalerate; 4-methyl-2-oxopentanoate; 5-methylthioadenosine; 5-oxoproline; SAH; AICAR; anthranilate; N-carbamoyl-L-aspartate; 2-phospho-D-glycerate; 5-hydroxyindoleacetate; 3-ureidopropionate; phosphocholine; L-cystathionine; dCMP; dimethylglycine; ethanolamine-phosphate; sn-glycerol-3-PC; glyceraldehyde; guanidinoacetate; homocysteine; isocitrate; 4-hydroxy-2-quinolinecarboxylic acid; L-2-aminoadipate; kynurenine; PEP; quinolinate; xanthosine-5-phosphate; xanthosine; 3-phospho-D-glycerate; 3-hydroxyanthranilate; UDP-glucuronate; 3-hydroxy-L-kynurenine; nicotinate ribonucleotide; orotidine-5-phosphate; sn-glycerol-3-phosphate; argininosuccinate; O-acetylcarnitine; O-propanoylcarnitine; (6Z,9Z)-octadecadienoylcarnitine; octadecenoylcarnitine(5); stearoylcarnitine; L-palmitoylcarnitine; palmitoleoyl-carnitine; 3-Methyl-Thio-Propionate; 8,9-EET; 12(S)-HPETE; 15(S)-HPETE; 15-Keto-Prostaglandin F2A; 21-hydroxypregnenolone; 2-oxoadipate; 4-hydroxyphenyllactate; 3-hydroxyisobutyrate; hydracrylate; 3-(3-Hydroxy-Phenyl)Propionate Hydroxy Derivative Glucuronide; 3-Methylhistidine; 3-ureidoisobutyrate; 4-acetamidobutanoate.
Boundary reactions, extracellular, both ways: gamma-butyrobetaine; dihydrothymine; 5,6-Dihydrouracil; 5(S)-HPETE; provitamin D3; Acetyl-Glycine; Acetyl-L-Lysine; N-acetylornithine; Acetyl-Threonine; Adipic Acid; 2-Hydroxyadipic Acid; SAM; 19-Hydroxyandrost-4-Ene-3,17-Dione; O-Arachidonoyl Ethanolamine; biliverdin; (S)-2-aminobutanoate; N-acetylmethionine; 13(S)-HPODE; 5(S)-HETE; prostaglandin J2; lipoxin A4; lipoxin B4; anandamide; 5,6-EET; 11,12-EET; 14,15-EET; 9(10)-EpOME; 12(13)-EpOME; 6-oxo-prostaglandin F1alpha; 5beta-cholestane-3alpha,7alpha,12alpha,24s,25-pentol; 8-Dehydrocholesterol; N-acetyl-L-alanine; N-acetyl-L-asparagine; beta-hydroxy-beta-methylbutyrate; 3-O-methyldopa; 6-trans-LTB4; 15(S)-HETrE; Cis,Cis-11,14-Eicosadienoic Acid; 15-deoxy-PGD2; androsterone sulfate; 5,12,20-TriHETE; 15(S)-HEPE; leukotriene B5; 14,15-DiHETE; cortisone; C12:0-Ethanolamide, Didecanoyl Ethanolamide; Dihomo-Gamma-Linolenoyl Ethanolamide; Docosahexaenoyl Ethanolamide; Docosatetraenoyl Ethanolamide (22:4, Delta 7, 10, 13, 16); Dodecanedioic Acid; (9E)-octadecenoylcarnitine; N-formimino-L-glutamate; methylmalonate; Heptadecanoyl Thanolamide (C17:0); Hexadecenoyl Ethanolamide, C16:1-Ethanolamide (Delta 9); Hexadecanediocacid; homogentisate; homocarnosine; Homocitrulline; hexanoyl-CoA; 20-COOH-LTB4; 20-OH-LTB4; Linoleoyl Ethanolamide; linoleic-carnitine; L-pipecolate; lathosterol; 1-Arachidonoyl Glycerol; 1-Linoleoylglycerol; 1-Oleoylglycerol; 1-Palmitoylglycerol; 1-Stearoylglycerol; (R)-mevalonate; inositol-1-phosphate; N-acetyl-L-aspartate; N-(omega)-hydroxyarginine; Oleoyl Ethanolamide; 1-Arachidonoylglycerophosphoinositol; 1-Palmitoylglycerophosphoinositol; 1-Stearoylglycerophosphoinositol; 2-Linoleoylglycerophosphocholine; 2-Oleoylglycerophosphocholine; 2-Palmitoylglycerophosphocholine; 2-Stearoylglycerophosphocholine; 1-Arachidonoyl-Glycero-3-Phosphocholine; 1-Docosahexaenoylglycerophosphocholine; 1-Eicosadienoylglycerophosphocholine (Delta 11,14); 1-Eicosatrienoylglycerophosphocholine (Delta 11, 14, 17); 1-Heptadecanoylglycerophosphocholine; 1-Linoleoylglycerophosphocholine (Delta 9,12); 1-Myristoylglycerophosphocholine; 1-Pentadecanoylglycerophosphocholine, Sn1-Lpc (15:0); 1-Octadeca-Trienoylglycerophosphocholine, Sn1-Lpc (18:3, Delta 9, 12, 15); 1-Octadeca-Trienoylglycerophosphocholine, Sn1-Lpc (18:3, Delta 6, 9, 12); 1-Nonadecanoylglycerophosphocholine, Sn1-Lpc (19:0); 1-Eicosenoylglycerophosphocholine (Delta 11) ,Sn1-Lpc (20:1); 1-Dihomo-Linolenoylglycerophosphocholine (20:3, Delta 8, 11, 14), Lysopc A C20:3; 1-Eicosatetraenoylglycerophosphocholine (Delta 8, 11, 14, 17), Sn1-Lpc (20:4); 1-Eicosapentenoylglycerophosphocholine (Delta 5, 8, 11, 14, 17), Sn1-Lpc (20:5); 1-Docosatetraenoylglycerophosphocholine (Delta 7, 10, 13, 16), Sn1-Lpc (22:4); 1-Docosapentenoylglycerophosphocholine (Delta 7, 10, 13, 16, 19), Sn1-Lpc (22:5)-W3; 1-Docosapentenoylglycerophosphocholine (Delta 4, 7, 10, 13, 16), Sn1-Lpc (22:5)-W6; 1-Docosahexenoylglycerophosphocholine (Delta 4, 7, 10, 13, 16, 19), Sn1-Lpc (22:6); 1-Lignocericylglycerophosphocholine (24:0), Lysopc A C24; Lysopc A C26:1 (Delta 5); Lysopc A C28:0; Lysopc A C28:1 (Delta 5); 1-Oleoylglycerophosphocholine (Delta 9); 1-Palmitoylglycerophosphocholine; 1-Palmitoleoylglycerophosphocholine (Delta 9); 1-Stearoylglycerophosphocholine; L-hydroxylysine; 1-Didecanoylglycerophosphoethanolamine (C12:0 Pe); 1-Tridecanoylglycerophosphoethanolamine (C13:0 Pe); 1-Myristoylglycerophosphoethanolamine (C14:0 Pe); 1-Pentadecanoylglycerophosphoethanolamine (C15:0 Pe); 1-Hexadecenoylglycerophosphoethanolamine (C16:1 Pe, Delta 9); 1-Heptadecanoylglycerophosphoethanolamine (C17:0 Pe); 1-Eicosatrienoylglycerophosphoethanolamine (Delta 11, 14, 17), Lpe (20:3); 1-Docosatetraenoyglycerophosphoethanolamine (22:4, Delta 7, 10, 13, 16); 1-Docosahexenoylglyceroethanolamine (Delta 4, 7, 10, 13, 16, 19), Lpe (22:6); 2-Linoleoylglycerophosphoethanolamine; 1-Arachidonoyl-Sn-Glycero-3-Phosphoethanolamine; 1-Dihomo-Linolenoylglycerophosphoethanolamine (20:3, Delta 8, 11, 14); 1-Linoleoylglycerophosphoethanolamine (Delta 9,12); Pentadecanoyl Thanolamide (C15:0); 1-Oleoylglycerophosphoethanolamine (Delta 9); 1-Palmitoylglycerophosphoethanolamine; 1-Stearoylglycerophosphoethanolamine; Palmitoylethanolamide; saccharopine; Sebacicacid; Sm (D18:0/24:1), Sphingomyelin; Sm (D18:1/14:0), Sphingomyelin; Sm (D18:1/15:0), Sphingomyelin; Sm (D18:1/16:0), Sphingomyelin; Sm (D18:1/16:1), Sphingomyelin; Sm (D18:1/17:0), Sphingomyelin; Sm (D18:1/18:0), Sphingomyelin; Sm (D18:1/18:1), Sphingomyelin; Sm (D18:1/20:0), Sphingomyelin; Sm (D18:1/20:1), Sphingomyelin; Sm (D18:1/21:0), Sphingomyelin; Sm (D18:1/22:0), Sphingomyelin; Sm (D18:1/22:1), Sphingomyelin; Sm (D18:1/23:0), Sphingomyelin; Sm (D18:0/24:0), Sphingomyelin; Sm (D18:0/25:0), Sphingomyelin; Stearoyl Ethanolamide; Suberic Acid; Cia-5,8, Tetradecadienoic Acid.
Boundary reactions, extracellular, both ways: C14:0-Ethanolamide, Tetradecanoyl Ethanolamide; threonate; N6,N6,N6-trimethyl-L-lysine; Tridecanoyl Thanolamide (C13:0); tetradecenoylcarnitine(5); thromboxane B2; urocanate; 10-HETE; 1-Vaccenoyl-Cholesterol, Cholesterol-Ester (18:1, Delta 11); 1-Linoleoyl-Cholesterol, Cholesterol-Ester (18:2, Delta 9, 12); 1-Gamma-Linolenoyl-Cholesterol, Cholesterol-Ester (18:3, Delta 6, 9, 12); Cholesteryl Arachidonate, Cholesterol-Ester (20:4, Delta 5,8,11,14); 1-Timnodnoyl-Cholesterol, Cholesterol-Ester (20:5, Delta 5,8,11,14,17); Cholesteryl Docosahexanoate, Cholesterol-Ester (22:6, Delta 4,7,10,13,16,19); Acetyl Isoleucine (Chemspider Id: 9964364); N-Acetylleucine; Acetylhomoserine; Phenylacetylglycine_phacgly; 3-(3-Hydroxy-Phenyl)Propionate; 3-methoxytyramine; 5-aminolevulinate; D-Arabitol; N-acetyl-L-glutamate; allantoin; cis-gondoic acid; lauric acid; Glycerol 2-Phosphate; glycolate; L-cysteate; OAA; phenylacetate; Phenyllactate; 3-phosphoserine; (9E)-tetradecenoic acid; 3-Hydroxycinnamic Acid; 3-Hydroxyphenylpropionic Acid (3-Hppa); hippurate; benzoate; P-Cresol; P-Cresol Sulfate; Indoxyl Sulfate; normetanephrine; 16alpha-hydroxyestrone; retinal; maltotetraose; L-Prolinylglycine; dihydrobiopterin; tetrahydrobiopterin; Alanyl-Arginyl-Cysteine; Alanyl-Arginyl-Glycine; Alanyl-Asparaginyl-Leucine; Alanyl-Glycyl-Lysine; Alanyl-Histidyl-Alanine; Alanyl-Lysine-Threonine; Arginyl-Alanyl-Alanine; Arginyl-Alanine-Phenylalanine; Arginyl-Alanyl-Threonine; Arginyl-Arginine; Arginyl-Arginyl-Lysine; Arginyl-Arginyl-Metheonine; Arginyl-Cystinyl-Glycine; Arginyl-Cystinyl-Serine; Arginyl-Glutamyl-Glutamate; Arginyl-Glutamyl-Proline; Arginyl-Glycyl-Glycine; Arginyl-Histidyl-Threonine; Arginyl-Leucyl-Phenylalanine; Arginyl-Lysyl-Aspartate; Arginyl-Phenylalanine-Arginine; Arginyl-Prolyl-Methionine; Arginyl-Prolyl-Threonine; Arginyl-Seryl-Serine; Arginyl-Tyrosyl-Valine; Arginyl-Valyl-Cysteine; Arginyl-Valyl-Tryptophan; Asparaginyl-Asparaginyl-Arginine; Asparaginyl-Cysteinyl-Cysteine; Asparaginyl-Methionyl-Proline; Asparaginyl-Phenylalanyl-Aspartate; Asparaginyl-Phenylalanyl-Cysteine; Asparaginyl-Tyrosyl-Glycine; Asparaginyl-Tyrosyl-Phenylalanine; Asparaginyl-Tyrosyl-Threonine; Asparaginyl-Alanyl-Arginine; Aspartyl-Asparaginyl-Glutamate; Aspartyl-Glutamate; Aspartyl-Glutamyl-Proline; Aspartyl-Glutamyl-Tryptophan; Aspartyl-Histidyl-Cysteine; Aspartyl-Histidyl-Proline; Aspartyl-Lysyl-Glutamate; Aspartyl-Lysyl-Histidine; Aspartyl-Methionyl-Aspartate; Aspartyl-Prolyl-Lysine; Aspartyl-Valyl-Asparagine; Cystyl-Asparaginyl-Methionine; Cystyl-Aspartyl-Phenylalanine; Cystyl-Cysteine; Cystyl-Glutaminyl-Methionine; Cystyl-Glutamyl-Histidine; Cystyl-Glutamyl-Tryptophan; Cystyl-Leucyl-Threonine; Cystyl-Seryl-Methionine; Cystyl-Tyrosyl-Asparagine; Glutaminyl-Asparaginyl-Glutamine; Glutaminyl-Histidyl-Histidine; Glutaminyl-Histidyl-Lysine; Glutaminyl-Lysyl-Lysine; Glutaminyl-Lysyl-Tryptophan; Glutaminyl-Prolyl-Glutamate; Glutaminyl-Tryptophanyl-Glutamate; Glutaminyl-Tyrosyl-Leucine; Glutaminyl-Arginyl-Leucine; Glutaminyl-Asparaginyl-Leucine; Glutamyl-Glutamate; Glutamyl-Isoleucyl-Lysine; Glutamyl-Leucine; Glutamyl-Methionine; Glutamyl-Methioninyl-Histidine; Glutamyl-Threonine; Glutamyl-Threonyl-Lysine; Glutamyl-Tryptophanyl-Alanine; Glycyl-Histidyl-Asparagine; Glycyl-Histidyl-Lysine; Glycyl-Lysyl-Cysteine; Glycyl-Lysyl-Phenylalanine; Glycyl-Tyrosyl-Lysine; Glycyl-Valyl-Histidine; Histidyl-Arginyl-Cysteine; Histidyl-Arginyl-Serine; Histidyl-Aspartate; Histidyl-Cystyl-Cysteine; Histidyl-Glutaminyl-Alanine; Histidyl-Glutamate; Histidyl-Glutamyl-Glutamine; Histidyl-Lysyl-Lysine; Histidyl-Histidyl-Lysine; Histidyl-Lysyl-Alanine; Histidyl-Lysyl-Glutamate; Histidyl-Lysyl-Isoleucine; Histidyl-Lysyl-Threonine; Histidyl-Lysyl-Valine; Histidyl-Methionine; Histidyl-Methionyl-Glutamine; Histidyl-Phenylalanyl-Arginine; Histidyl-Prolyl-Lysine; Histidyl-Tryptophanyl-Histidine; Isoleucyl-Arginyl-Isoleucine; Isoleucyl-Asparaginyl-Histidine; Isolecyl-Aspartate.